CDP-diacylglycerol biosynthesis in Aquamicrobium aerolatum DSM 21857

Class: Phospholipid metabolism. Proteins placed by automatic annotation (unreviewed entries).

Sub-pathway: CDP-diacylglycerol from sn-glycerol 3-phosphate
Step 3 of 3: phosphatidate cytidylyltransferase (EC 2.7.7.41). Genes: SAMN03080618_01066 (A0A1I3K6F1)
  a 1,2-diacyl-sn-glycero-3-phosphate + CTP + H(+) = a CDP-1,2-diacyl-sn-glycerol + diphosphate [RHEA:16229]
